Organism: Acer truncatum
Source: MapMan bin assignment (PLAZA 5.0)

Genes assigned to this bin (1):
- Atru.chr9.503

MapMan bin: RNA processing > RNA 3'-end processing > mRNA polyadenylation > Cleavage Stimulatory Factor (CstF) complex > component CstF50
Identifier: 16.3.1.3.3
Parent bin: RNA processing > RNA 3'-end processing > mRNA polyadenylation > Cleavage Stimulatory Factor (CstF) complex
